DCAF8: predicted functional interactions
Reactome functional interaction network. Organism: Homo sapiens.

- DCAF8 has a predicted functional interaction (classifier score) with DCAF11 (0.94), DCAF16 (0.94), DCAF6 (0.92), DCAF7 (0.96), GAN (0.91), TRIM63 (0.91), UBE2H (0.91).